EMBL GEMs Shewanella mangrovi YQH10: Xylan Metabolism
Organism: Shewanella mangrovi YQH10
4 reactions and 1 gene.
The model file names no subsystems; reactions are grouped by the subsystem or pathway that their identifiers have in BiGG, VMH, KEGG or MetaCyc, so a group may be only a fragment of its pathway.

1. Alpha-glucuronidase, de-branching xylan (GLCURS1)
   H2O + Xylan (4 backbone units, 1 glcur side chain) ⇌ D-Glucuronate + Xylotetraose  (cytosol)

2. Exo-xylosidase (XYLOS1)
   3 H2O + Xylotetraose ⇌ 4 D-Xylose  (cytosol)
   Genes: WP_052074608.1

3. Exo-xylosidase (XYLOS2)
   2 H2O + Xylotriose ⇌ 3 D-Xylose  (cytosol)
   Genes: WP_052074608.1

4. Exo-xylosidase (XYLOS3)
   H2O + Xylobiose ⇌ 2 D-Xylose  (cytosol)
   Genes: WP_052074608.1